Glutamate metabolism in Enterococcus gilvus ATCC BAA 350
Subsystem of AGORA2 Enterococcus gilvus ATCC BAA 350, a genome-scale metabolic model of Enterococcus gilvus ATCC BAA 350, version 2.01. It holds 6 reactions and 10 genes.

reaction | equation | compartment | EC | gene rule | PMID
ALATA_D: D-alanine transaminase | 2-Oxoglutarate + D-alanine <=> D-Glutamate + Pyruvate | cytosol | 2.6.1.21 | UKC_RS15720 | -
GLUR: glutamate racemase | D-Glutamate <=> L-glutamate | cytosol | 5.1.1.3 | UKC_RS12815 | -
GLNS: Glutamine Synthetase | ATP + L-glutamate + Ammonium => ADP + L-glutamine + H+ + phosphate | cytosol | 6.3.1.2 | UKC_RS14535 | -
GLUOX: L-Glutamate:NADP+ oxidoreductase (transaminating) | 2 L-glutamate + NADP+ <=> 2-Oxoglutarate + L-glutamine + H+ + NADPH | cytosol | 1.4.1.13 | UKC_RS09715 and (UKC_RS09720 or UKC_RS12230) | -
GLUDy: glutamate dehydrogenase (NADP) | L-glutamate + H2O + NADP+ <=> 2-Oxoglutarate + H+ + NADPH + Ammonium | cytosol | 1.4.1.4 | UKC_RS11270 | -
GLUDC: Glutamate Decarboxylase | L-glutamate + H+ => 4-Aminobutanoate + CO2 | cytosol | 4.1.1.15 | UKC_RS03450 or UKC_RS02645 or UKC_RS17910 | -